Coenzyme metabolism > NAD/NADP biosynthesis > NAD homeostasis > nicotinate N-methyltransferase (NANMT)
Beta vulgaris subsp. vulgaris, MapMan bin assignment (MapMan store resource 534)

Identifier: 7.9.6.1
Parent bin: Coenzyme metabolism > NAD/NADP biosynthesis > NAD homeostasis

Genes assigned to this bin (1):
- bv7_161210_mmcw
